MapMan bin: Protein biosynthesis > ribosome biogenesis > small ribosomal subunit (SSU) > SSU processome > pre-40S ribosomal subunit nuclear assembly > UtpB module > assembly factor (UTP18)
Species: Oryza sativa Kitaake
Database: MapMan bin assignment (PLAZA 5.0)
Identifier: 17.1.3.2.1.3.1
Parent bin: Protein biosynthesis > ribosome biogenesis > small ribosomal subunit (SSU) > SSU processome > pre-40S ribosomal subunit nuclear assembly > UtpB module

Genes assigned to this bin (1):
- OsKitaake07g220400
